# Multi-process regulation > G-protein-dependent signalling > G-protein coupled receptor (GPCR)

Organism: Physcomitrium patens
Source: MapMan bin assignment (PLAZA 5.0)

Genes assigned to this bin (2):
- LOC112286585 (G protein-coupled receptor 1)
- LOC112292507 (G protein-coupled receptor 1)

Identifier: 27.9.1
Parent bin: Multi-process regulation > G-protein-dependent signalling
